Organism: Geothermobacter ehrlichii. Proteins placed by automatic annotation (unreviewed entries).

Other members. Genes: EDC39_104108 (A0A5D3WLH6)

Pathway: methylamine degradation (one-carbon metabolism) in Geothermobacter ehrlichii.
